A KEGG organism pathway
Organism: Candidatus Sarcina troglodytae (Prokaryotes > Bacteria > Clostridia > Sarcina)
Projected from a reference pathway through KEGG orthologs, so not all of it need apply to this organism.

Reactions
Glycerone phosphate => D-Glyceraldehyde 3-phosphate. D-Glyceraldehyde 3-phosphate <=> Glycerone phosphate (R01015, EC 5.3.1.1). Catalysed by triosephosphate isomerase (TIM): HH195_02790.
scyllo-Inositol <=> 2,4,6/3,5-Pentahydroxycyclohexanone. scyllo-Inositol + NADP+ <=> 2,4,6/3,5-Pentahydroxycyclohexanone + NADPH + H+ (R09954, EC 1.1.1.-). Catalysed by scyllo-inositol 2-dehydrogenase (NADP+): HH195_01520.

Name of this pathway: Inositol phosphate metabolism - Candidatus Sarcina troglodytae
KEGG pathway sarj00562
Class: Metabolism > Carbohydrate metabolism
